# Amino acid metabolism > degradation > threonine

Organism: Spirodela polyrhiza
Source: MapMan bin assignment (PLAZA 5.0)

Amino acid metabolism > degradation > threonine > threonine aldolase (1):
- Spipo1G0004800

Amino acid metabolism > degradation > threonine > threonine dehydratase (1):
- Spipo9G0002700

Identifier: 4.2.5
Parent bin: Amino acid metabolism > degradation
Child terms with annotated genes: Amino acid metabolism > degradation > threonine > threonine aldolase (1); Amino acid metabolism > degradation > threonine > threonine dehydratase (1)
